Organism: Apaloderma vittatum. Proteins placed by automatic annotation (unreviewed entries).

Other members. Genes: N311_07413 (A0A091PMJ9)

Pathway: phosphatidylethanolamine biosynthesis (phospholipid metabolism) in Apaloderma vittatum.
